Organism: Brachypodium distachyon
Source: MapMan bin assignment (PLAZA 5.0)

Genes assigned to this bin (3):
- LOC100827114 (heat shock 70 kDa protein, mitochondrial)
- LOC100823475 (heat shock 70 kDa protein, mitochondrial)
- LOC100824568 (heat shock 70 kDa protein, mitochondrial)

MapMan bin: Coenzyme metabolism > iron-sulfur cluster assembly machinery > mitochondrial ISC system > transfer phase > chaperone (HSCA)
Identifier: 7.11.2.2.5
Parent bin: Coenzyme metabolism > iron-sulfur cluster assembly machinery > mitochondrial ISC system > transfer phase
